AMP biosynthesis via salvage pathway in Nocardioides szechwanensis

Class: Purine metabolism. Proteins placed by automatic annotation (unreviewed entries).

Sub-pathway: AMP from ADP
Step 1 of 1: adenylate kinase (EC 2.7.4.3). Genes: adk (SAMN05192576_3124, A0A1H0FSG9)
  AMP + ATP = 2 ADP [RHEA:12973]

Sub-pathway: AMP from adenine
Step 1 of 1: adenine phosphoribosyltransferase (EC 2.4.2.7). Genes: apt (SAMN05192576_3362, A0A1H0GW55)
  AMP + diphosphate = 5-phospho-alpha-D-ribose 1-diphosphate + adenine [RHEA:16609]
